Heme and Siroheme biosynthesis in Oryza sativa Japonica Group

Organism: Oryza sativa Japonica Group. PlantSEED functional roles with their genes and reactions; genes were assigned by protein similarity to curated Arabidopsis enzymes.

Sirohydrochlorin ferrochelatase (EC 4.99.1.4)
  genes: LOC_Os02g19440.1
  2 H+ + Siroheme <=> Sirohydrochlorin + Fe+2
Ferrochelatase, protoheme ferro-lyase (EC 4.99.1.1)
  genes: LOC_Os09g12560.1, LOC_Os05g29760.1
  Protoporphyrin + Fe+2 <=> Heme + 2 H+
Heme O synthase, protoheme IX farnesyltransferase (EC 2.5.1.-) COX10-CtaB
  genes: LOC_Os01g34390.1
  H2O + Heme + Farnesyldiphosphate <=> PPi + hemeO
Uroporphyrinogen III decarboxylase (EC 4.1.1.37)
  genes: LOC_Os01g43390.1, LOC_Os03g22060.1, LOC_Os03g21900.1
  4 H+ + UroporphyrinogenIII => 4 CO2 + CoproporphyrinogenIII
Coproporphyrinogen III oxidase, aerobic (EC 1.3.3.3)
  genes: LOC_Os04g52130.1
  O2 + 2 H+ + CoproporphyrinogenIII => 2 H2O + 2 CO2 + ProtoporphyrinogenIX
Protoporphyrinogen IX oxidase, aerobic, HemY (EC 1.3.3.4)
  genes: LOC_Os04g41260.1, LOC_Os01g18320.1
  3 O2 + 2 ProtoporphyrinogenIX <=> 6 H2O + 2 Protoporphyrin
Uroporphyrinogen-III methyltransferase (EC 2.1.1.107)
  genes: LOC_Os01g44050.1
  S-Adenosyl-L-methionine + Precorrin 1 <=> S-Adenosyl-homocysteine + Precorrin 2
  S-Adenosyl-L-methionine + UroporphyrinogenIII <=> S-Adenosyl-homocysteine + H+ + Precorrin 1

Class: Cofactors

MetaCyc pathways covered: heme b biosynthesis I (aerobic)